KDO(2)-lipid A biosynthesis in Helicobacter winghamensis

Class: Glycolipid biosynthesis. Proteins placed by automatic annotation (unreviewed entries).

Other members. Genes: acpP (BCM31_07500, A0A2N3PJY2)
